Menaquinone biosynthesis in Hydrogenovibrio marinus

Class: Quinol/quinone metabolism. Proteins placed by automatic annotation (unreviewed entries).

Sub-pathway: menaquinol from 1,4-dihydroxy-2-naphthoate
Step 2 of 2: demethylmenaquinone methyltransferase (EC 2.1.1.163); 2-methoxy-6-polyprenyl-1,4-benzoquinol methylase (EC 2.1.1.201). Genes: ubiE (EI16_09110, A0A067A1C1)
  a 2-demethylmenaquinol + S-adenosyl-L-methionine = a menaquinol + S-adenosyl-L-homocysteine + H(+) [RHEA:42640]
  a 2-methoxy-6-(all-trans-polyprenyl)benzene-1,4-diol + S-adenosyl-L-methionine = a 5-methoxy-2-methyl-3-(all-trans-polyprenyl)benzene-1,4-diol + S-adenosyl-L-homocysteine + H(+) [RHEA:28286]

Not placed at a step:
Other members. Genes: EI16_02735 (A0A066ZN64)
